Organism: Musa acuminata
Source: MapMan bin assignment (PLAZA 5.0)

Genes assigned to this bin (4):
Ma00_g04620, Ma07_g20560, Ma10_g19120, Ma10_g30360

MapMan bin: Protein homeostasis > ubiquitin-proteasome system > ubiquitin-fold protein deconjugation > ubiquitin deconjugation > UBP deubiquitinase activities > deubiquitinase (UBP3-4)
Identifier: 19.2.3.1.1.2
Parent bin: Protein homeostasis > ubiquitin-proteasome system > ubiquitin-fold protein deconjugation > ubiquitin deconjugation > UBP deubiquitinase activities
